NADH dehydrogenase in Xenorhabdus nematophila AN61

Genome GCF_000953355.1 (Gammaproteobacteria); 14 of 15 orthologous groups present.

- NuoB, NADH:ubiquinone oxidoreductase 20 kD subunit (chain B) or related Fe-S oxidoreductase (COG0377; EC 7.1.1.2): XNC2_RS11750 (WP_010846751.1, 224 aa)
- NuoD, NADH:ubiquinone oxidoreductase 49 kD subunit (chain D) (COG0649; EC 7.1.1.2): XNC2_RS11755 (WP_010846752.1, 599 aa)
- NuoK, NADH:ubiquinone oxidoreductase subunit 11 or 4L (chain K) (COG0713; EC 7.1.1.2): XNC2_RS11790 (WP_010846759.1, 100 aa)
- NuoA, NADH:ubiquinone oxidoreductase subunit 3 (chain A) (COG0838; EC 7.1.1.2): XNC2_RS11745 (WP_010846750.1, 147 aa)
- NuoJ, NADH:ubiquinone oxidoreductase subunit 6 (chain J) (COG0839; EC 7.1.1.2): XNC2_RS11785 (WP_010846758.1, 175 aa)
- NuoC, NADH:ubiquinone oxidoreductase 27 kD subunit (chain C) (COG0852; EC 7.1.1.2): XNC2_RS11755 (WP_010846752.1, 599 aa)
- NuoH, NADH:ubiquinone oxidoreductase subunit 1 (chain H) (COG1005; EC 7.1.1.2): XNC2_RS11775 (WP_013184637.1, 325 aa)
- NuoN, NADH:ubiquinone oxidoreductase subunit 2 (chain N) (COG1007; EC 7.1.1.2): XNC2_RS11805 (WP_013184639.1, 485 aa)
- NuoM, NADH:ubiquinone oxidoreductase subunit 4 (chain M) (COG1008; EC 7.1.1.2): XNC2_RS11800 (WP_013184638.1, 506 aa)
- NuoL, Membrane H+-translocase/NADH:ubiquinone oxidoreductase subunit 5 (chain L)/Multisubunit Na+/H+ antiporter, MnhA subunit (COG1009; EC 7.1.1.2): XNC2_RS11795 (WP_010846760.1, 614 aa)
- NuoG, NADH dehydrogenase/NADH:ubiquinone oxidoreductase 75 kD subunit (chain G) (COG1034; EC 7.1.1.2): XNC2_RS11770 (WP_013184636.1, 907 aa)
- NuoI, Formate hydrogenlyase subunit 6/NADH:ubiquinone oxidoreductase 23 kD subunit (chain I) (COG1143; EC 7.1.1.2): XNC2_RS11780 (WP_010846757.1, 180 aa), XNC2_RS13785 (WP_013184942.1, 86 aa)
- NuoF, NADH:ubiquinone oxidoreductase, NADH-binding 51 kD subunit (chain F) (COG1894; EC 7.1.1.2): XNC2_RS11765 (WP_010846754.1, 454 aa)
- NuoE, NADH:ubiquinone oxidoreductase 24 kD subunit (chain E) (COG1905; EC 7.1.1.2): XNC2_RS11760 (WP_010846753.1, 181 aa)
Not found in this genome: NDUFA12 (COG3761)
